Organism: Sphingobium scionense. Proteins placed by automatic annotation (unreviewed entries).

Sub-pathway: L-homocysteine from S-adenosyl-L-homocysteine
Step 1 of 1: adenosylhomocysteinase (EC 3.13.2.1). Genes: ahcY (GGQ90_001031, A0A7W6PTE7)
  S-adenosyl-L-homocysteine + H2O = L-homocysteine + adenosine [RHEA:21708]

Pathway: L-homocysteine biosynthesis (amino-acid biosynthesis) in Sphingobium scionense.
